MapMan bin: Cellular respiration > glycolysis
Species: Solanum tuberosum
Database: MapMan bin assignment (PLAZA 5.0)
Identifier: 2.1
Parent bin: Cellular respiration
Child terms with annotated genes: Cellular respiration > glycolysis > cytosolic glycolysis (30); Cellular respiration > glycolysis > methylglyoxal degradation (7)

Cellular respiration > glycolysis > cytosolic glycolysis (30):
LOC102577667, PGSC0003DMG400027745, LOC102590374, LOC102581539, LOC102605742, LOC102588114, LOC102591300, PGSC0003DMG400028571, LOC102592694, LOC102601740, LOC102583988, PGSC0003DMG400034328, PGSC0003DMG400017433, PGSC0003DMG400032467, LOC102587543, PGSC0003DMG401028569, PGSC0003DMG400011132, PFP-BETA, PFP-ALPHA, PGSC0003DMG400022119, LOC102601673, PGSC0003DMG400028261, PFK, LOC102596468, LOC102604450,
LOC102581128, PGSC0003DMG402028572, PK, PGSC0003DMG400022263, LOC102590720

Cellular respiration > glycolysis > methylglyoxal degradation (7):
- LOC102591897 (protein DJ-1 homolog D)
- LOC102600375 (probable lactoylglutathione lyase, chloroplastic)
- PGSC0003DMG400009601
- LOC102577546 (lactoylglutathione lyase)
- LOC102599485 (putative lactoylglutathione lyase)
- LOC102584437 (hydroxyacylglutathione hydrolase cytoplasmic-like)
- LOC102602008 (D-lactate dehydrogenase [cytochrome], mitochondrial)
